MapMan bin: Cell cycle organisation > germline development > embryogenesis > regulatory factor (GEX3)
Species: Phyllostachys edulis
Database: MapMan bin assignment (PLAZA 5.0)
Identifier: 13.7.4.2
Parent bin: Cell cycle organisation > germline development > embryogenesis

Genes assigned to this bin (2):
- PH02Gene28960
- PH02Gene36746
